S-adenosyl-L-methionine biosynthesis in Methylacidiphilum caldifontis

Class: Amino-acid biosynthesis. Proteins placed by automatic annotation (unreviewed entries).

Sub-pathway: S-adenosyl-L-methionine from L-methionine
Step 1 of 1: methionine adenosyltransferase (EC 2.5.1.6). Genes: metK (A7Q10_07835, A0A4Y8PC48)
  L-methionine + ATP + H2O = S-adenosyl-L-methionine + phosphate + diphosphate [RHEA:21080]
